ORGLA01G0083800 targets
Oryza glaberrima, PlantRegMap

Genes with the motif in their promoter (928):
ORGLA05G0062900, ORGLA12G0200400, EPlOGLG00000039845, EPlOGLG00000006061, EPlOGLG00000026266, ORGLA08G0054400, EPlOGLG00000014303, ORGLA01G0404200, ORGLA03G0174800, ORGLA08G0088300, ORGLA06G0121000, EPlOGLG00000008237, ORGLA03G0286300, ORGLA08G0028900, EPlOGLG00000019053, EPlOGLG00000012055, EPlOGLG00000040091, ORGLA04G0091700, EPlOGLG00000040687, EPlOGLG00000023175, EPlOGLG00000002022, EPlOGLG00000016291, EPlOGLG00000014595, EPlOGLG00000028468, ORGLA10G0149000,
EPlOGLG00000006232, ORGLA03G0195800, EPlOGLG00000005398, ORGLA01G0386500, EPlOGLG00000027193, ORGLA11G0082200, ORGLA05G0121200, ORGLA08G0046400, ORGLA08G0046900, EPlOGLG00000003797, EPlOGLG00000006239, EPlOGLG00000041166, EPlOGLG00000012613, EPlOGLG00000027131, EPlOGLG00000032094, EPlOGLG00000040087, EPlOGLG00000015082, ORGLA03G0064300, EPlOGLG00000034967, EPlOGLG00000003968, ORGLA03G0000900, ORGLA12G0168000, ORGLA02G0273100, EPlOGLG00000020097, EPlOGLG00000024896,
ORGLA12G0116700, ORGLA11G0162600, ORGLA01G0299800, EPlOGLG00000030416, ORGLA03G0064700, EPlOGLG00000003993, ORGLA01G0329300, ORGLA11G0074100, ORGLA01G0026800, EPlOGLG00000010177, EPlOGLG00000021022, EPlOGLG00000027343, ORGLA11G0108100, ORGLA01G0100900, EPlOGLG00000008814, ORGLA05G0005700, EPlOGLG00000040339, EPlOGLG00000019567, EPlOGLG00000025711, ORGLA05G0142400, EPlOGLG00000025628, EPlOGLG00000017555, ORGLA03G0160300, ORGLA08G0217900, EPlOGLG00000030399,
EPlOGLG00000024692, ORGLA03G0249200, EPlOGLG00000014821, EPlOGLG00000038518, EPlOGLG00000027491, ORGLA02G0083600, ORGLA09G0090300, EPlOGLG00000021347, ORGLA03G0074700, ORGLA02G0192000, EPlOGLG00000010220, EPlOGLG00000022806, EPlOGLG00000023828, EPlOGLG00000027173, EPlOGLG00000034745, EPlOGLG00000027156, EPlOGLG00000037510, ORGLA12G0033300, EPlOGLG00000011106, EPlOGLG00000015240, ORGLA11G0151900, ORGLA04G0161500, ORGLA06G0292200, ORGLA11G0188500, ORGLA07G0149600,
EPlOGLG00000012816, EPlOGLG00000002473, EPlOGLG00000023678, ORGLA01G0308000, EPlOGLG00000008763, EPlOGLG00000010688, ORGLA06G0173500, EPlOGLG00000008280, ORGLA09G0031700, ORGLA11G0096800, EPlOGLG00000019009, ORGLA05G0239000, ORGLA09G0033400, ORGLA07G0228000, EPlOGLG00000019663, EPlOGLG00000019956, ORGLA06G0056500, ORGLA06G0009400, ORGLA09G0001000, EPlOGLG00000032971, ORGLA01G0145900, EPlOGLG00000003595, EPlOGLG00000003899, ORGLA02G0174800, EPlOGLG00000026009,
EPlOGLG00000011644, EPlOGLG00000028463, EPlOGLG00000036534, ORGLA10G0011400, ORGLA10G0017500, ORGLA01G0020900, EPlOGLG00000003643, EPlOGLG00000040863, EPlOGLG00000037592, ORGLA06G0092700, EPlOGLG00000031139, EPlOGLG00000023204, ORGLA01G0090800, EPlOGLG00000007328, ORGLA05G0041600, ORGLA06G0224800, ORGLA08G0196200, EPlOGLG00000006728, ORGLA06G0248000, EPlOGLG00000006315, ORGLA05G0114500, ORGLA02G0193900, ORGLA02G0345600, EPlOGLG00000003694, EPlOGLG00000000754,
EPlOGLG00000039466, ORGLA08G0049400, EPlOGLG00000021921, ORGLA08G0023700, EPlOGLG00000003775, ORGLA02G0189400, EPlOGLG00000019851, EPlOGLG00000000155, ORGLA12G0195900, ORGLA07G0062100, ORGLA12G0115500, ORGLA11G0098100, EPlOGLG00000000713, EPlOGLG00000033084, ORGLA02G0229700, ORGLA03G0341300, ORGLA05G0014700, EPlOGLG00000005930, EPlOGLG00000019571, ORGLA08G0131600, EPlOGLG00000003761, EPlOGLG00000040614, ORGLA03G0381400, EPlOGLG00000040543, EPlOGLG00000018940,
EPlOGLG00000036862, EPlOGLG00000002789, ORGLA09G0062600, EPlOGLG00000012864, EPlOGLG00000008630, ORGLA10G0168500, ORGLA12G0054900, ORGLA11G0017800, ORGLA03G0005100, EPlOGLG00000007002, EPlOGLG00000015156, ORGLA02G0032400, EPlOGLG00000040137, EPlOGLG00000037387, EPlOGLG00000007060, EPlOGLG00000008459, EPlOGLG00000017671, EPlOGLG00000000751, EPlOGLG00000024880, EPlOGLG00000034625, EPlOGLG00000003692, ORGLA03G0299400, EPlOGLG00000005783, EPlOGLG00000017316, ORGLA02G0301500,
EPlOGLG00000030772, ORGLA01G0336400, EPlOGLG00000007132, ORGLA06G0097000, EPlOGLG00000016219, ORGLA05G0094500, EPlOGLG00000011975, ORGLA11G0188100, EPlOGLG00000011027, ORGLA03G0312200, EPlOGLG00000009398, ORGLA09G0058300, EPlOGLG00000001924, EPlOGLG00000003807, ORGLA03G0159800, ORGLA05G0007100, ORGLA02G0331300, EPlOGLG00000024923, ORGLA06G0098400, EPlOGLG00000006159, ORGLA05G0026300, EPlOGLG00000016808, EPlOGLG00000008610, ORGLA05G0027200, EPlOGLG00000035021,
EPlOGLG00000013228, ORGLA10G0122900, EPlOGLG00000032817, EPlOGLG00000003862, EPlOGLG00000030730, EPlOGLG00000019645, EPlOGLG00000014422, EPlOGLG00000032385, EPlOGLG00000006202, EPlOGLG00000001984, ORGLA08G0198500, EPlOGLG00000003934, ORGLA08G0205900, ORGLA03G0103800, EPlOGLG00000009660, ORGLA11G0074400, EPlOGLG00000014914, ORGLA03G0382000, EPlOGLG00000027299, EPlOGLG00000018067, ORGLA01G0373200, EPlOGLG00000027406, ORGLA01G0050400, EPlOGLG00000038883, EPlOGLG00000036613,
EPlOGLG00000018317, EPlOGLG00000016597, ORGLA12G0053200, EPlOGLG00000000441, ORGLA11G0100400, EPlOGLG00000003811, ORGLA09G0076200, EPlOGLG00000015614, EPlOGLG00000019403, EPlOGLG00000006391, EPlOGLG00000015796, ORGLA01G0030600, ORGLA03G0111800, EPlOGLG00000022052, EPlOGLG00000017799, EPlOGLG00000034211, EPlOGLG00000026081, EPlOGLG00000011171, EPlOGLG00000017128, EPlOGLG00000000949, EPlOGLG00000012422, ORGLA01G0112200, ORGLA06G0044400, EPlOGLG00000006113, EPlOGLG00000021465,
EPlOGLG00000014148, EPlOGLG00000029877, EPlOGLG00000010227, ORGLA08G0190200, ORGLA06G0026000, EPlOGLG00000029237, EPlOGLG00000003978, EPlOGLG00000027394, ORGLA02G0167600, ORGLA11G0098900, EPlOGLG00000028427, EPlOGLG00000000714, EPlOGLG00000012946, ORGLA04G0126600, EPlOGLG00000025694, EPlOGLG00000030135, ORGLA12G0111700, EPlOGLG00000003642, EPlOGLG00000027311, EPlOGLG00000011371, ORGLA05G0119000, ORGLA06G0133500, EPlOGLG00000002833, EPlOGLG00000024677, ORGLA12G0024000,
EPlOGLG00000003853, EPlOGLG00000023138, EPlOGLG00000027103, ORGLA04G0082000, ORGLA08G0232500, EPlOGLG00000023760, EPlOGLG00000017015, ORGLA02G0196000, EPlOGLG00000001167, ORGLA02G0297300, EPlOGLG00000039677, ORGLA08G0037900, EPlOGLG00000019521, EPlOGLG00000003895, ORGLA11G0219600, EPlOGLG00000004154, ORGLA10G0116200, ORGLA04G0043200, ORGLA05G0120300, ORGLA01G0105400, ORGLA08G0221800, ORGLA02G0000800, ORGLA04G0056500, EPlOGLG00000023201, EPlOGLG00000003656,
EPlOGLG00000009716, ORGLA03G0296600, ORGLA10G0142200, EPlOGLG00000001368, EPlOGLG00000021152, ORGLA08G0228400, ORGLA11G0140900, EPlOGLG00000010584, EPlOGLG00000011683, ORGLA03G0030700, ORGLA05G0122900, ORGLA07G0145600, ORGLA10G0000300, ORGLA01G0398100, ORGLA09G0052200, EPlOGLG00000002968, ORGLA03G0385800, EPlOGLG00000041177, EPlOGLG00000009589, EPlOGLG00000007212, EPlOGLG00000004078, ORGLA02G0241600, EPlOGLG00000009426, ORGLA09G0033200, EPlOGLG00000002563,
EPlOGLG00000028712, EPlOGLG00000037784, ORGLA03G0064800, EPlOGLG00000032894, EPlOGLG00000024536, ORGLA06G0127100, EPlOGLG00000014877, ORGLA06G0181500, ORGLA03G0399600, EPlOGLG00000023710, EPlOGLG00000040283, EPlOGLG00000009396, EPlOGLG00000018565, EPlOGLG00000009822, EPlOGLG00000016025, ORGLA04G0006100, ORGLA02G0125400, ORGLA05G0114400, EPlOGLG00000029248, ORGLA12G0105500, ORGLA09G0106400, EPlOGLG00000030116, EPlOGLG00000017429, ORGLA11G0081000, EPlOGLG00000003765,
ORGLA05G0237100, EPlOGLG00000004651, EPlOGLG00000007877, ORGLA01G0282300, ORGLA01G0090700, EPlOGLG00000008771, ORGLA12G0139400, ORGLA05G0153300, ORGLA06G0035000, ORGLA05G0083200, ORGLA11G0046200, EPlOGLG00000012953, EPlOGLG00000021815, ORGLA10G0044200, ORGLA07G0124600, EPlOGLG00000007747, EPlOGLG00000003874, ORGLA01G0088000, EPlOGLG00000016353, ORGLA02G0324800, EPlOGLG00000004100, ORGLA07G0027800, ORGLA03G0250600, ORGLA03G0312100, ORGLA03G0154700,
ORGLA11G0219700, ORGLA02G0298500, EPlOGLG00000004001, ORGLA07G0151000, EPlOGLG00000033896, EPlOGLG00000016757, ORGLA11G0110200, EPlOGLG00000003654, EPlOGLG00000010629, ORGLA02G0239100, ORGLA11G0146200, EPlOGLG00000020722, ORGLA03G0351300, EPlOGLG00000016680, ORGLA12G0175000, EPlOGLG00000035167, ORGLA02G0101500, EPlOGLG00000016327, EPlOGLG00000026688, EPlOGLG00000004068, EPlOGLG00000015820, ORGLA08G0190400, ORGLA05G0199700, EPlOGLG00000032891, ORGLA04G0019600,
ORGLA11G0044800, EPlOGLG00000003776, ORGLA11G0077800, ORGLA01G0168400, EPlOGLG00000011921, ORGLA02G0025800, ORGLA06G0144800, EPlOGLG00000005895, ORGLA04G0183100, EPlOGLG00000013244, ORGLA01G0082400, ORGLA06G0018200, ORGLA03G0217700, EPlOGLG00000037661, ORGLA11G0222900, ORGLA03G0368400, EPlOGLG00000018056, ORGLA06G0269400, ORGLA04G0072500, ORGLA01G0122400, ORGLA02G0359100, EPlOGLG00000030548, ORGLA03G0030500, EPlOGLG00000015052, EPlOGLG00000009601,
EPlOGLG00000002852, EPlOGLG00000021814, ORGLA10G0132100, EPlOGLG00000005992, ORGLA12G0186400, ORGLA04G0168200, ORGLA11G0061900, ORGLA07G0227900, ORGLA08G0022100, EPlOGLG00000000728, ORGLA02G0273200, EPlOGLG00000036551, ORGLA03G0120700, ORGLA01G0019200, EPlOGLG00000003634, ORGLA04G0199400, ORGLA05G0125000, EPlOGLG00000023143, ORGLA01G0151600, ORGLA11G0127300, ORGLA03G0081400, ORGLA06G0213400, EPlOGLG00000030642, EPlOGLG00000033626, EPlOGLG00000031860,
EPlOGLG00000017722, EPlOGLG00000026366, EPlOGLG00000029243, EPlOGLG00000006947, ORGLA07G0260000, EPlOGLG00000036983, EPlOGLG00000039713, EPlOGLG00000037361, ORGLA11G0069800, EPlOGLG00000026995, EPlOGLG00000008292, EPlOGLG00000027128, ORGLA06G0212200, ORGLA05G0025000, ORGLA03G0370500, ORGLA02G0105800, EPlOGLG00000003799, ORGLA02G0062800, ORGLA09G0069600, EPlOGLG00000003754, EPlOGLG00000030340, ORGLA06G0153000, EPlOGLG00000002127, ORGLA06G0019000, EPlOGLG00000029560,
EPlOGLG00000033089, ORGLA01G0329600, ORGLA10G0000600, ORGLA08G0072100, ORGLA02G0328300, ORGLA10G0013700, ORGLA12G0093400, EPlOGLG00000008848, EPlOGLG00000003945, ORGLA05G0230300, ORGLA03G0248500, EPlOGLG00000003614, EPlOGLG00000003926, ORGLA05G0058200, EPlOGLG00000002018, EPlOGLG00000011233, EPlOGLG00000024855, EPlOGLG00000039862, EPlOGLG00000027438, EPlOGLG00000008812, EPlOGLG00000035305, EPlOGLG00000032280, EPlOGLG00000014372, EPlOGLG00000003503, EPlOGLG00000035278,
ORGLA04G0003500, EPlOGLG00000004540, ORGLA08G0017500, EPlOGLG00000028982, ORGLA08G0092200, ORGLA02G0002000, EPlOGLG00000012696, EPlOGLG00000023708, ORGLA08G0073300, ORGLA08G0184100, ORGLA05G0176000, ORGLA08G0139800, EPlOGLG00000015640, EPlOGLG00000021489, ORGLA07G0069200, EPlOGLG00000003806, ORGLA06G0277400, EPlOGLG00000002431, ORGLA11G0065000, EPlOGLG00000009809, ORGLA12G0172800, ORGLA10G0081600, ORGLA06G0194500, ORGLA02G0168700, ORGLA12G0026800,
EPlOGLG00000018319, EPlOGLG00000009855, EPlOGLG00000013131, EPlOGLG00000039941, EPlOGLG00000027580, EPlOGLG00000025002, ORGLA03G0281600, EPlOGLG00000012969, EPlOGLG00000009294, ORGLA07G0230000, EPlOGLG00000017472, EPlOGLG00000006277, ORGLA01G0156000, EPlOGLG00000016128, EPlOGLG00000036136, EPlOGLG00000018344, EPlOGLG00000020443, EPlOGLG00000000732, ORGLA11G0191600, EPlOGLG00000023147, ORGLA02G0259700, ORGLA10G0141600, EPlOGLG00000033105, EPlOGLG00000016230, EPlOGLG00000016170,
ORGLA06G0186700, ORGLA01G0115800, EPlOGLG00000027110, EPlOGLG00000027916, EPlOGLG00000036612, EPlOGLG00000029122, ORGLA02G0292400, EPlOGLG00000012133, EPlOGLG00000009283, EPlOGLG00000018141, EPlOGLG00000017206, ORGLA11G0057100, ORGLA02G0216200, EPlOGLG00000029204, EPlOGLG00000020650, EPlOGLG00000029631, ORGLA06G0099100, EPlOGLG00000007567, EPlOGLG00000017190, EPlOGLG00000016621, EPlOGLG00000011231, ORGLA11G0198500, ORGLA09G0054500, ORGLA03G0291200, ORGLA03G0233200,
EPlOGLG00000004025, EPlOGLG00000004505, ORGLA09G0109400, EPlOGLG00000006713, EPlOGLG00000038084, ORGLA02G0031300, EPlOGLG00000013121, ORGLA03G0163300, ORGLA06G0086900, ORGLA11G0071100, EPlOGLG00000003931, EPlOGLG00000004269, ORGLA11G0029500, EPlOGLG00000009868, ORGLA11G0123400, EPlOGLG00000009020, EPlOGLG00000016455, EPlOGLG00000039262, ORGLA01G0158700, ORGLA10G0001000, EPlOGLG00000010356, EPlOGLG00000016349, EPlOGLG00000010492, EPlOGLG00000027092, EPlOGLG00000024015,
EPlOGLG00000014762, EPlOGLG00000040933, EPlOGLG00000005388, EPlOGLG00000028983, ORGLA05G0045100, ORGLA11G0156700, rpl22, ORGLA07G0014300, EPlOGLG00000007995, EPlOGLG00000005982, EPlOGLG00000001356, ORGLA02G0161100, ORGLA03G0203600, EPlOGLG00000014998, EPlOGLG00000039058, EPlOGLG00000038100, EPlOGLG00000004987, ORGLA01G0331000, ORGLA05G0000600, EPlOGLG00000040413, EPlOGLG00000037683, EPlOGLG00000007749, ORGLA12G0004500, ORGLA02G0007400, ORGLA11G0049500,
EPlOGLG00000040096, ORGLA03G0346000, EPlOGLG00000027392, EPlOGLG00000029543, ORGLA05G0125500, ORGLA05G0046700, EPlOGLG00000011632, EPlOGLG00000007351, EPlOGLG00000039415, ORGLA08G0189300, EPlOGLG00000017014, ORGLA05G0042600, ORGLA05G0196300, ORGLA08G0184200, EPlOGLG00000038407, ORGLA07G0267000, ORGLA02G0177500, ORGLA10G0143300, EPlOGLG00000031835, EPlOGLG00000013687, ORGLA01G0273000, ORGLA01G0342700, ORGLA08G0042600, EPlOGLG00000027479, ORGLA03G0209400,
ORGLA05G0123500, EPlOGLG00000025245, EPlOGLG00000031111, ORGLA10G0130800, EPlOGLG00000027442, EPlOGLG00000028638, EPlOGLG00000023125, EPlOGLG00000015594, EPlOGLG00000003622, ORGLA12G0136400, EPlOGLG00000015409, EPlOGLG00000024555, ORGLA01G0294400, EPlOGLG00000005116, EPlOGLG00000008543, ORGLA03G0411400, ORGLA03G0120600, ORGLA06G0246400, EPlOGLG00000015423, EPlOGLG00000031944, ORGLA06G0239800, ORGLA05G0114700, EPlOGLG00000037870, ORGLA05G0008300, ORGLA01G0370200,
EPlOGLG00000016594, ORGLA11G0178500, EPlOGLG00000034541, EPlOGLG00000023333, EPlOGLG00000021753, ORGLA07G0146000, EPlOGLG00000022740, ORGLA12G0071100, EPlOGLG00000023126, EPlOGLG00000039345, EPlOGLG00000018386, ORGLA03G0335900, ORGLA08G0191700, EPlOGLG00000007441, ORGLA02G0142700, EPlOGLG00000000722, ORGLA04G0189200, ORGLA07G0216100, ORGLA02G0054000, EPlOGLG00000019229, ORGLA05G0204200, EPlOGLG00000019712, EPlOGLG00000021335, ORGLA05G0139300, ORGLA02G0028300,
EPlOGLG00000033206, EPlOGLG00000001508, EPlOGLG00000021955, EPlOGLG00000032893, ORGLA07G0202100, EPlOGLG00000005066, EPlOGLG00000005234, EPlOGLG00000003867, EPlOGLG00000027383, ORGLA12G0200500, ORGLA01G0217700, EPlOGLG00000016490, EPlOGLG00000029264, EPlOGLG00000004691, ORGLA01G0380100, EPlOGLG00000006010, ORGLA10G0063200, EPlOGLG00000033563, EPlOGLG00000008950, EPlOGLG00000017882, EPlOGLG00000035654, ORGLA10G0020000, EPlOGLG00000021822, ORGLA06G0108800, EPlOGLG00000008088,
EPlOGLG00000023151, EPlOGLG00000034962, EPlOGLG00000030778, EPlOGLG00000017576, ORGLA11G0002300, ORGLA11G0175700, EPlOGLG00000011442, EPlOGLG00000034133, ORGLA10G0102200, ORGLA02G0283300, ORGLA03G0128400, EPlOGLG00000033506, ORGLA12G0057100, ORGLA10G0119700, EPlOGLG00000003598, EPlOGLG00000025620, ORGLA08G0115800, EPlOGLG00000035817, ORGLA09G0112600, EPlOGLG00000027681, EPlOGLG00000023498, EPlOGLG00000004069, EPlOGLG00000005588, EPlOGLG00000010917, EPlOGLG00000003616,
EPlOGLG00000000724, EPlOGLG00000002374, ORGLA01G0011500, EPlOGLG00000005526, ORGLA04G0241800, EPlOGLG00000025664, EPlOGLG00000011249, EPlOGLG00000030456, ORGLA05G0167400, ORGLA06G0074000, EPlOGLG00000019670, EPlOGLG00000023130, ORGLA03G0160400, EPlOGLG00000014004, EPlOGLG00000018124, EPlOGLG00000005144, EPlOGLG00000004630, EPlOGLG00000011266, EPlOGLG00000031095, ORGLA11G0165100, EPlOGLG00000032383, ORGLA02G0131900, ORGLA07G0163600, EPlOGLG00000026690, EPlOGLG00000027166,
EPlOGLG00000003901, EPlOGLG00000000715, EPlOGLG00000017557, EPlOGLG00000008457, ORGLA02G0030000, ORGLA10G0018600, EPlOGLG00000029036, EPlOGLG00000029736, EPlOGLG00000005492, EPlOGLG00000029022, EPlOGLG00000033978, EPlOGLG00000011212, ORGLA08G0074500, ORGLA02G0100300, EPlOGLG00000039570, ORGLA10G0098000, EPlOGLG00000029162, EPlOGLG00000010329, ORGLA08G0226700, ORGLA05G0144500, ORGLA08G0002200, ORGLA07G0265800, EPlOGLG00000030001, ORGLA01G0189400, ORGLA06G0148800,
EPlOGLG00000020715, EPlOGLG00000030634, EPlOGLG00000039871, ORGLA03G0285500, ORGLA10G0114300, ORGLA01G0063300, ORGLA07G0149400, ORGLA02G0355700, ORGLA07G0064300, EPlOGLG00000019749, ORGLA03G0089800, ORGLA01G0364100, EPlOGLG00000000745, EPlOGLG00000009944, ORGLA03G0226800, ORGLA04G0145300, ORGLA12G0138500, ORGLA11G0150700, ORGLA03G0037500, EPlOGLG00000033958, ORGLA06G0212300, ORGLA02G0041200, ORGLA07G0057900, ORGLA04G0048700, EPlOGLG00000008886,
EPlOGLG00000024556, ORGLA07G0119600, ORGLA05G0097300, ORGLA11G0159700, ORGLA01G0240400, ORGLA03G0364600, EPlOGLG00000011866, EPlOGLG00000015781, ORGLA06G0081900, EPlOGLG00000002853, EPlOGLG00000012818, EPlOGLG00000009810, ORGLA05G0124400, ORGLA05G0017500, ORGLA12G0033900, EPlOGLG00000006564, EPlOGLG00000003827, EPlOGLG00000004529, ORGLA12G0051400, ORGLA01G0263400, EPlOGLG00000015512, ORGLA05G0224100, ORGLA12G0043800, ORGLA01G0112000, EPlOGLG00000010520,
EPlOGLG00000016043, EPlOGLG00000027158, ORGLA10G0153900, ORGLA02G0335200, EPlOGLG00000030703, EPlOGLG00000028730, ORGLA12G0143100, EPlOGLG00000007378, EPlOGLG00000011847, EPlOGLG00000007196, EPlOGLG00000022534, EPlOGLG00000027628, EPlOGLG00000017163, ORGLA02G0032800, ORGLA08G0127000, EPlOGLG00000039336, EPlOGLG00000007814, ORGLA06G0048000, EPlOGLG00000035702, EPlOGLG00000003784, EPlOGLG00000016465, EPlOGLG00000011388, ORGLA04G0002400, EPlOGLG00000004099, ORGLA08G0009600,
EPlOGLG00000003706, EPlOGLG00000005559, ORGLA10G0108800, EPlOGLG00000014214, EPlOGLG00000003712, ORGLA11G0112000, EPlOGLG00000037432, EPlOGLG00000022821, ORGLA03G0177900, EPlOGLG00000030619, ORGLA03G0273500, EPlOGLG00000000716, EPlOGLG00000016829, ORGLA01G0316000, ORGLA01G0346700, EPlOGLG00000030043, EPlOGLG00000003919, ORGLA01G0127200, EPlOGLG00000039188, EPlOGLG00000028853, EPlOGLG00000016609, EPlOGLG00000037566, EPlOGLG00000027542, ORGLA12G0105300, EPlOGLG00000023195,
EPlOGLG00000040001, EPlOGLG00000026303, ORGLA02G0285900
